Tetrahydrofolate interconversion in Yoonia rosea

Class: One-carbon metabolism. Proteins placed by automatic annotation (unreviewed entries).

Member: glycine hydroxymethyltransferase (EC 2.1.2.1); D-alanine 2-hydroxymethyltransferase (EC 2.1.2.7). Genes: glyA (SAMN05421665_0108, A0A1R3WAL9)
  (6R)-5,10-methylene-5,6,7,8-tetrahydrofolate + glycine + H2O = (6S)-5,6,7,8-tetrahydrofolate + L-serine [RHEA:15481]
  (6R)-5,10-methylene-5,6,7,8-tetrahydrofolate + D-alanine + H2O = 2-methylserine + (6S)-5,6,7,8-tetrahydrofolate [RHEA:10064]
Member: methylenetetrahydrofolate reductase (NADH) (EC 1.5.1.54); methylenetetrahydrofolate reductase [NAD(P)H] (EC 1.5.1.20). Genes: SAMN05421665_1790 (A0A1R3X0G6)
  (6S)-5-methyl-5,6,7,8-tetrahydrofolate + NAD(+) = (6R)-5,10-methylene-5,6,7,8-tetrahydrofolate + NADH + H(+) [RHEA:19821]
Member: formate--tetrahydrofolate ligase (EC 6.3.4.3). Genes: fhs (SAMN05421665_3415, A0A1R3XJ52)
  (6S)-5,6,7,8-tetrahydrofolate + formate + ATP = (6R)-10-formyltetrahydrofolate + ADP + phosphate [RHEA:20221]
Member: methylenetetrahydrofolate dehydrogenase (NADP(+)) (EC 1.5.1.5); methenyltetrahydrofolate cyclohydrolase (EC 3.5.4.9). Genes: folD (SAMN05421665_3416, A0A1R3XKJ9)
  (6R)-5,10-methylene-5,6,7,8-tetrahydrofolate + NADP(+) = (6R)-5,10-methenyltetrahydrofolate + NADPH [RHEA:22812]
  (6R)-5,10-methenyltetrahydrofolate + H2O = (6R)-10-formyltetrahydrofolate + H(+) [RHEA:23700]
